# Quorum sensing - Nostoc punctiforme
KEGG pathway npu02024
Organism: Nostoc punctiforme (Prokaryotes > Bacteria > Cyanobacteriota > Nostoc)
Derived from the reference map by orthology, which does not show that the pathway is active here.
Class: Cellular Processes > Cellular community - prokaryotes

Genes:
  Npun_F5230: hypothetical protein [K03666]
  Npun_R5147: anthranilate synthase component I [K01657; EC 4.1.3.27]
  Npun_F1347: glutamine amidotransferase of anthranilate synthase [K01658; EC 4.1.3.27]
  Npun_F4536: glycosyl transferase, family 2 [K12990; EC 2.4.1.-]
  Npun_R1026: phospho-2-dehydro-3-deoxyheptonate aldolase [K01626; EC 2.5.1.54]
  Npun_F3496: extracellular solute-binding protein, family 1 [K02055]
  Npun_R5086: Extracellular ligand-binding receptor [K01999]
  Npun_R5085: inner-membrane translocator [K01997]
  Npun_R5083: inner-membrane translocator [K01998]
  Npun_R5081: ABC transporter related [K01995]
  Npun_R5078: ABC transporter related [K01996]
  Npun_F6411: AMP-dependent synthetase and ligase [K01897; EC 6.2.1.3]
  Npun_R2067: AMP-dependent synthetase and ligase [K01897; EC 6.2.1.3]
  Npun_F3492: transcriptional regulator, Crp/Fnr family [K10914]
  Npun_F0008: riboflavin biosynthesis protein RibD [K11752; EC 3.5.4.26, 1.1.1.193]
  Npun_F2474: extracellular solute-binding protein, family 5 [K02035]
  Npun_F5827: extracellular solute-binding protein, family 5 [K02035]
  Npun_F5828: extracellular solute-binding protein, family 5 [K02035]
  Npun_R0883: binding-protein-dependent transport systems inner membrane component [K02033]
  Npun_F2475: binding-protein-dependent transport systems inner membrane component [K02033]
  Npun_R2478: binding-protein-dependent transport systems inner membrane component [K02034]
  Npun_R0669: binding-protein-dependent transport systems inner membrane component [K02034]
  Npun_F5381: ABC transporter related [K02031]
  Npun_F6140: ABC transporter related [K02031]
  Npun_R1585: 60 kDa inner membrane insertion protein [K03217]
  Npun_F3550: peptidase S8 and S53, subtilisin, kexin, sedolisin [K14645; EC 3.4.21.-]
  Npun_F5849: preprotein translocase, SecE subunit [K03073]
  Npun_R4350: preprotein translocase, SecG subunit [K03075]
  Npun_R4372: preprotein translocase, SecY subunit [K03076]
  Npun_F0949: preprotein translocase, SecA subunit [K03070; EC 7.4.2.8]
  Npun_F0081: signal recognition particle-docking protein FtsY [K03110]
  Npun_F2857: signal recognition particle protein [K03106; EC 3.6.5.4]
